Organism: Oceanisphaera psychrotolerans. Proteins placed by automatic annotation (unreviewed entries).

Sub-pathway: ppGpp from GDP
Step 1 of 1: guanosine-3',5'-bis(diphosphate) 3'-diphosphatase (EC 3.1.7.2). Genes: BFR47_12300 (A0A1J4QGI8)
  guanosine 3',5'-bis(diphosphate) + H2O = GDP + diphosphate + H(+) [RHEA:14253]

Sub-pathway: ppGpp from GTP
Step 2 of 2: guanosine-5'-triphosphate,3'-diphosphate diphosphatase (EC 3.6.1.40). Genes: gppA (BFR47_16900, A0A1J4QAU1)
  guanosine 3'-diphosphate 5'-triphosphate + H2O = guanosine 3',5'-bis(diphosphate) + phosphate + H(+) [RHEA:13073]

Pathway: ppGpp biosynthesis (purine metabolism) in Oceanisphaera psychrotolerans.
